Organism: Amycolatopsis xylanica. Proteins placed by automatic annotation (unreviewed entries).

Other members. Genes: SAMN05421504_103111 (A0A1H3CQ58)

Pathway: hopanoid biosynthesis (secondary metabolite biosynthesis) in Amycolatopsis xylanica.
